Glycolysis / Gluconeogenesis - Limosilactobacillus gastricus
KEGG pathway lgas00010
Organism: Limosilactobacillus gastricus (Prokaryotes > Bacteria > Bacilli > Limosilactobacillus)
The steps and any description are KEGG's general ones. This genome's genes are matched to them by orthology.
Class: Metabolism > Carbohydrate metabolism

Glycolysis is the process of converting glucose into pyruvate and generating small amounts of ATP (energy) and NADH (reducing power). It is a central pathway that produces important precursor metabolites: six-carbon compounds of glucose-6P and fructose-6P and three-carbon compounds of glycerone-P, glyceraldehyde-3P, glycerate-3P, phosphoenolpyruvate, and pyruvate. Acetyl-CoA, another important precursor metabolite, is produced by oxidative decarboxylation of pyruvate. When the enzyme genes of this pathway are examined in completely sequenced genomes, the reaction steps of three-carbon compounds from glycerone-P to pyruvate form a conserved core module, which is found in almost all organisms and which sometimes contains operon structures in bacterial genomes. Gluconeogenesis is a synthesis pathway of glucose from noncarbohydrate precursors. It is essentially a reversal of glycolysis with minor variations of alternative paths.

## Glycolysis, core module involving three-carbon compounds (module M00002, complete in this genome)
Step 1: Glycerone phosphate <=> D-Glyceraldehyde 3-phosphate. D-Glyceraldehyde 3-phosphate <=> Glycerone phosphate (R01015, EC 5.3.1.1). Catalysed by triosephosphate isomerase (TIM): LG045_01645, LG045_04110.
Step 2: D-Glyceraldehyde 3-phosphate <=> 3-Phospho-D-glyceroyl phosphate. D-Glyceraldehyde 3-phosphate + Orthophosphate + NAD+ <=> 3-Phospho-D-glyceroyl phosphate + NADH + H+ (R01061, EC 1.2.1.12). Catalysed by glyceraldehyde 3-phosphate dehydrogenase (phosphorylating): gap (LG045_01635).
Step 3: 3-Phospho-D-glyceroyl phosphate <=> 3-Phospho-D-glycerate. ATP + 3-Phospho-D-glycerate <=> ADP + 3-Phospho-D-glyceroyl phosphate (R01512, EC 2.7.2.3). Catalysed by phosphoglycerate kinase: pgk (LG045_01640).
Step 4: 3-Phospho-D-glycerate <=> 2-Phospho-D-glycerate. 2-Phospho-D-glycerate <=> 3-Phospho-D-glycerate (R01518, EC 5.4.2.11). Catalysed by 2,3-bisphosphoglycerate-dependent phosphoglycerate mutase: LG045_00740.
Step 5: 2-Phospho-D-glycerate <=> Phosphoenolpyruvate. 2-Phospho-D-glycerate <=> Phosphoenolpyruvate + H2O (R00658, EC 4.2.1.11). Catalysed by enolase 1/2/3: LG045_01650.
Step 6: Phosphoenolpyruvate => Pyruvate. ATP + Pyruvate <=> ADP + Phosphoenolpyruvate (R00200, EC 2.7.1.40). Catalysed by pyruvate kinase: pyk (LG045_04725).

## Pyruvate oxidation, pyruvate => acetyl-CoA (module M00307, complete in this genome)
Step 1: Pyruvate + Thiamin diphosphate => 2-(alpha-Hydroxyethyl)thiamine diphosphate. Pyruvate + Thiamin diphosphate <=> 2-(alpha-Hydroxyethyl)thiamine diphosphate + CO2 (R00014, EC 1.2.4.1). Catalysed by pyruvate dehydrogenase E1 component subunit alpha: pdhA (LG045_03420); pyruvate dehydrogenase E1 component subunit beta: LG045_03425.
Step 2: 2-(alpha-Hydroxyethyl)thiamine diphosphate + Enzyme N6-(lipoyl)lysine <=> [Dihydrolipoyllysine-residue acetyltransferase] S-acetyldihydrolipoyllysine + Thiamin diphosphate (R03270, EC 1.2.4.1). Catalysed by pyruvate dehydrogenase E1 component subunit alpha: pdhA; pyruvate dehydrogenase E1 component subunit beta: LG045_03425.
Step 3: [Dihydrolipoyllysine-residue acetyltransferase] S-acetyldihydrolipoyllysine <=> Acetyl-CoA + Enzyme N6-(dihydrolipoyl)lysine. Acetyl-CoA + Enzyme N6-(dihydrolipoyl)lysine <=> CoA + [Dihydrolipoyllysine-residue acetyltransferase] S-acetyldihydrolipoyllysine (R02569, EC 2.3.1.12). Catalysed by pyruvate dehydrogenase E2 component (dihydrolipoyllysine-residue acetyltransferase): LG045_03430, LG045_03625.
Alternative to steps 1-3: Pyruvate => Acetyl-CoA. Pyruvate + CoA + NAD+ <=> Acetyl-CoA + CO2 + NADH + H+ (R00209, EC 1.2.1.104). Catalysed by pyruvate dehydrogenase E1 component subunit alpha: pdhA; pyruvate dehydrogenase E1 component subunit beta: LG045_03425; dihydrolipoyl dehydrogenase: lpdA (LG045_03435), lpdA (LG045_03610); pyruvate dehydrogenase E2 component (dihydrolipoyllysine-residue acetyltransferase): LG045_03430, LG045_03625.
Step 4: Enzyme N6-(dihydrolipoyl)lysine <=> Enzyme N6-(lipoyl)lysine. Enzyme N6-(dihydrolipoyl)lysine + NAD+ <=> Enzyme N6-(lipoyl)lysine + NADH + H+ (R07618, EC 1.8.1.4). Catalysed by dihydrolipoyl dehydrogenase: lpdA.

## Glycolysis (Embden-Meyerhof pathway), glucose => pyruvate (module M00001, partly present)
Step 1: alpha-D-Glucose => alpha-D-Glucose 6-phosphate. ATP + alpha-D-Glucose <=> ADP + alpha-D-Glucose 6-phosphate (R01786, EC 2.7.1.2). Catalysed by glucokinase: LG045_05740.
Step 2: alpha-D-Glucose 6-phosphate <=> D-Fructose 6-phosphate (R13199, EC 5.3.1.9). Catalysed by glucose-6-phosphate isomerase: LG045_01945.
Step 3: D-Fructose 6-phosphate => D-Fructose 1,6-bisphosphate. Reaction R00756 or R05805. No gene is listed for this step.
Step 4: D-Fructose 1,6-bisphosphate <=> Glycerone phosphate + D-Glyceraldehyde 3-phosphate. Reaction R01068. No gene is listed for this step.
Step 5: Glycerone phosphate <=> D-Glyceraldehyde 3-phosphate. Reaction R01015 (LG045_01645, LG045_04110), as in step 1 of module M00002.
Step 6: D-Glyceraldehyde 3-phosphate <=> 3-Phospho-D-glyceroyl phosphate. Reaction R01061 (gap), as in step 2 of module M00002.
Step 7: 3-Phospho-D-glyceroyl phosphate <=> 3-Phospho-D-glycerate. Reaction R01512 (pgk), as in step 3 of module M00002.
Step 8: 3-Phospho-D-glycerate <=> 2-Phospho-D-glycerate. Reaction R01518 (LG045_00740), as in step 4 of module M00002.
Step 9: 2-Phospho-D-glycerate <=> Phosphoenolpyruvate. Reaction R00658 (LG045_01650), as in step 5 of module M00002.
Step 10: Phosphoenolpyruvate => Pyruvate. Reaction R00200 (pyk), as in step 6 of module M00002.

## Further reactions
Oxaloacetate => Phosphoenolpyruvate. ATP + Oxaloacetate <=> ADP + Phosphoenolpyruvate + CO2 (R00341, EC 4.1.1.49). Catalysed by phosphoenolpyruvate carboxykinase (ATP): LG045_08330.
alpha-D-Glucose <=> beta-D-Glucose (R01602, EC 5.1.3.3). Catalysed by aldose 1-epimerase: LG045_08655.
beta-D-Glucose => beta-D-Glucose 6-phosphate. ATP + beta-D-Glucose <=> ADP + beta-D-Glucose 6-phosphate (R01600, EC 2.7.1.2). Catalysed by glucokinase: LG045_05740.
alpha-D-Glucose 6-phosphate <=> beta-D-Glucose 6-phosphate (R02739, EC 5.3.1.9). Catalysed by glucose-6-phosphate isomerase: LG045_01945.
alpha-D-Glucose 6-phosphate <=> beta-D-Fructose 6-phosphate (R02740, EC 5.3.1.9). Catalysed by glucose-6-phosphate isomerase: LG045_01945.
(S)-Lactate <=> Pyruvate. (S)-Lactate + NAD+ <=> Pyruvate + NADH + H+ (R00703, EC 1.1.1.27). Catalysed by L-lactate dehydrogenase: LG045_00970, LG045_02495, LG045_04950, LG045_07525, LG045_09115.
Ethanol <=> Acetaldehyde. Ethanol + NAD+ <=> Acetaldehyde + NADH + H+ (R00754, EC 1.1.1.1). Catalysed by alcohol dehydrogenase, propanol-preferring: adhP (LG045_01970), LG045_03875.
Salicin 6-phosphate => beta-D-Glucose 6-phosphate. Salicin 6-phosphate + H2O <=> Salicyl alcohol + beta-D-Glucose 6-phosphate (R05134, EC 3.2.1.86). Catalysed by 6-phospho-beta-glucosidase: LG045_08580, LG045_08605.
Arbutin 6-phosphate => beta-D-Glucose 6-phosphate. Arbutin 6-phosphate + H2O <=> Hydroquinone + beta-D-Glucose 6-phosphate (R05133, EC 3.2.1.86). Catalysed by 6-phospho-beta-glucosidase: LG045_08580, LG045_08605.

## Modules complete in this genome
Glycolysis, core module involving three-carbon compounds (M00002)
Pyruvate oxidation, pyruvate => acetyl-CoA (M00307)
